Protein homeostasis > proteolysis > metallopeptidase activities > carboxypeptidase activities > M14-class carboxypeptidase (SOL)
Physcomitrium patens, MapMan bin assignment (MapMan store resource 542)

Identifier: 19.4.5.7.2
Parent bin: Protein homeostasis > proteolysis > metallopeptidase activities > carboxypeptidase activities

Genes assigned to this bin (3):
- pp3c27_7150v3.1
- pp3c6_12100v3.1
- pp3c16_14030v3.1
